# beta-Alanine metabolism - Deinococcus sp. AJ005
KEGG pathway dein00410
Organism: Deinococcus sp. AJ005 (Prokaryotes > Bacteria > Deinococcota > Deinococcus)
Projected from a reference pathway through KEGG orthologs, so not all of it need apply to this organism.
Class: Metabolism > Metabolism of other amino acids

[Pyrimidine degradation, uracil => beta-alanine, thymine => 3-aminoisobutanoate (module M00046, complete in this genome)]
1) Uracil <=> 5,6-Dihydrouracil. 5,6-Dihydrouracil + NAD+ <=> Uracil + NADH + H+ (R00977, EC 1.3.1.1). Catalysed by dihydropyrimidine dehydrogenase (NAD+) subunit PreT: DAAJ005_02040; dihydropyrimidine dehydrogenase (NAD+) subunit PreA: preA (DAAJ005_02045).
2) 5,6-Dihydrouracil <=> 3-Ureidopropionate. 5,6-Dihydrouracil + H2O <=> 3-Ureidopropionate (R02269, EC 3.5.2.2). Catalysed by dihydropyrimidinase: hydA (DAAJ005_02060).
3) 3-Ureidopropionate <=> beta-Alanine. 3-Ureidopropionate + H2O <=> beta-Alanine + CO2 + Ammonia (R00905, EC 3.5.1.6). Catalysed by beta-ureidopropionase / N-carbamoyl-L-amino-acid hydrolase: DAAJ005_00425.
4) New starting compound: Thymine => (R)-5,6-Dihydrothymine. (R)-5,6-Dihydrothymine + NAD+ <=> Thymine + NADH + H+ (R11026, EC 1.3.1.1). Catalysed by dihydropyrimidine dehydrogenase (NAD+) subunit PreT: DAAJ005_02040; dihydropyrimidine dehydrogenase (NAD+) subunit PreA: preA.
5) (R)-5,6-Dihydrothymine => (R)-3-Ureidoisobutyrate. (R)-5,6-Dihydrothymine + H2O <=> (R)-3-Ureidoisobutyrate (R03055, EC 3.5.2.2). Catalysed by dihydropyrimidinase: hydA.
6) (R)-3-Ureidoisobutyrate => (R)-3-Amino-2-methylpropanoate. (R)-3-Ureidoisobutyrate + H2O <=> (R)-3-Amino-2-methylpropanoate + CO2 + Ammonia (R04666, EC 3.5.1.6). Catalysed by beta-ureidopropionase / N-carbamoyl-L-amino-acid hydrolase: DAAJ005_00425.

[Further reactions]
* 3-Oxopropanoate => Acetyl-CoA. 3-Oxopropanoate + CoA + NAD+ <=> Acetyl-CoA + CO2 + NADH + H+ (R00705, EC 1.2.1.18, 1.2.1.27). Catalysed by malonate-semialdehyde dehydrogenase (acetylating) / methylmalonate-semialdehyde dehydrogenase: DAAJ005_00680.
* 3-Oxopropanoate => Acetyl-CoA. 3-Oxopropanoate + CoA + NADP+ <=> Acetyl-CoA + CO2 + NADPH + H+ (R00706, EC 1.2.1.18). Catalysed by malonate-semialdehyde dehydrogenase (acetylating) / methylmalonate-semialdehyde dehydrogenase: DAAJ005_00680.
* beta-Alanine <=> 3-Oxopropanoate. beta-Alanine + 2-Oxoglutarate <=> 3-Oxopropanoate + L-Glutamate (R00908, EC 2.6.1.19, 2.6.1.55). Catalysed by 4-aminobutyrate aminotransferase: DAAJ005_05630; taurine---2-oxoglutarate transaminase: DAAJ005_00675.
* beta-Alanine => Pantothenate. ATP + (R)-Pantoate + beta-Alanine <=> AMP + Diphosphate + Pantothenate (R02473, EC 6.3.2.1). Catalysed by pantoate--beta-alanine ligase: DAAJ005_08565.
* 3-Aminopropanal => beta-Alanine. 3-Aminopropanal + NAD+ + H2O <=> beta-Alanine + NADH + H+ (R00904, EC 1.2.1.3). Catalysed by aldehyde dehydrogenase (NAD+): DAAJ005_07560.
* 4-Aminobutyraldehyde => 4-Aminobutanoate. 4-Aminobutyraldehyde + NAD+ + H2O <=> 4-Aminobutanoate + NADH + H+ (R02549, EC 1.2.1.3). Catalysed by aldehyde dehydrogenase (NAD+): DAAJ005_07560.

[Modules complete in this genome]
* Pyrimidine degradation, uracil => beta-alanine, thymine => 3-aminoisobutanoate (M00046)
